Organism: Setaria italica
Source: MapMan bin assignment (PLAZA 5.0)

Genes assigned to this bin (1):
- Seita.2G406200

MapMan bin: Chromatin organisation > post-translational histone modification > histone phosphorylation > protein kinase (Haspin)
Identifier: 12.3.5.3
Parent bin: Chromatin organisation > post-translational histone modification > histone phosphorylation
